A KEGG organism pathway
Organism: Enterococcus raffinosus (Prokaryotes > Bacteria > Bacilli > Enterococcus)
The steps and any description are KEGG's general ones. This genome's genes are matched to them by orthology.

## Reaction sequence 1
1. alpha-D-Glucose => alpha-D-Glucose 6-phosphate. ATP + alpha-D-Glucose <=> ADP + alpha-D-Glucose 6-phosphate (R01786, EC 2.7.1.2). Catalysed by glucokinase: J9537_09625, J9537_16260.
2. alpha-D-Glucose 6-phosphate <=> D-Fructose 6-phosphate (R13199, EC 5.3.1.9). Catalysed by glucose-6-phosphate isomerase: J9537_08895.
3. D-Fructose 6-phosphate => D-Fructose 1,6-bisphosphate. ATP + D-Fructose 6-phosphate <=> ADP + D-Fructose 1,6-bisphosphate (R00756, EC 2.7.1.11). Catalysed by 6-phosphofructokinase 1: pfkA (J9537_08795).
4. D-Fructose 1,6-bisphosphate <=> Glycerone phosphate + D-Glyceraldehyde 3-phosphate (R01068, EC 4.1.2.13). Catalysed by fructose-bisphosphate aldolase, class II: J9537_06085, J9537_10625, J9537_11865, J9537_13395, J9537_13400, J9537_16100, J9537_17060.
5. Glycerone phosphate <=> D-Glyceraldehyde 3-phosphate. D-Glyceraldehyde 3-phosphate <=> Glycerone phosphate (R01015, EC 5.3.1.1). Catalysed by triosephosphate isomerase (TIM): J9537_06055, J9537_18260.
6. D-Glyceraldehyde 3-phosphate <=> 3-Phospho-D-glyceroyl phosphate. D-Glyceraldehyde 3-phosphate + Orthophosphate + NAD+ <=> 3-Phospho-D-glyceroyl phosphate + NADH + H+ (R01061, EC 1.2.1.12). Catalysed by glyceraldehyde 3-phosphate dehydrogenase (phosphorylating): gap (J9537_06045), gap (J9537_07405).
7. 3-Phospho-D-glyceroyl phosphate <=> 3-Phospho-D-glycerate. ATP + 3-Phospho-D-glycerate <=> ADP + 3-Phospho-D-glyceroyl phosphate (R01512, EC 2.7.2.3). Catalysed by phosphoglycerate kinase: J9537_06050.
8. 3-Phospho-D-glycerate <=> 2-Phospho-D-glycerate. 2-Phospho-D-glycerate <=> 3-Phospho-D-glycerate (R01518, EC 5.4.2.11). Catalysed by 2,3-bisphosphoglycerate-dependent phosphoglycerate mutase: gpmA (J9537_01300), J9537_08395.
9. 2-Phospho-D-glycerate <=> Phosphoenolpyruvate. 2-Phospho-D-glycerate <=> Phosphoenolpyruvate + H2O (R00658, EC 4.2.1.11). Catalysed by enolase 1/2/3: eno (J9537_02245), eno (J9537_06060).
10. Phosphoenolpyruvate => Pyruvate. ATP + Pyruvate <=> ADP + Phosphoenolpyruvate (R00200, EC 2.7.1.40). Catalysed by pyruvate kinase: pyk (J9537_08790).

## Reaction sequence 2
1. Oxaloacetate => Phosphoenolpyruvate. ATP + Oxaloacetate <=> ADP + Phosphoenolpyruvate + CO2 (R00341, EC 4.1.1.49). Catalysed by phosphoenolpyruvate carboxykinase (ATP): J9537_07700.
2. Phosphoenolpyruvate <=> 2-Phospho-D-glycerate. Reaction R00658 (eno), as in step 9 of reaction sequence 1.
3. 2-Phospho-D-glycerate <=> 3-Phospho-D-glycerate. Reaction R01518 (gpmA, J9537_08395), as in step 8 of reaction sequence 1.
4. 3-Phospho-D-glycerate <=> 3-Phospho-D-glyceroyl phosphate. Reaction R01512 (J9537_06050), as in step 7 of reaction sequence 1.
5. 3-Phospho-D-glyceroyl phosphate <=> D-Glyceraldehyde 3-phosphate. Reaction R01061 (gap), as in step 6 of reaction sequence 1.
6. D-Glyceraldehyde 3-phosphate <=> Glycerone phosphate. Reaction R01015 (J9537_06055, J9537_18260), as in step 5 of reaction sequence 1.
7. Glycerone phosphate + D-Glyceraldehyde 3-phosphate <=> D-Fructose 1,6-bisphosphate. Reaction R01068 (J9537_06085, J9537_10625, J9537_11865, J9537_13395, J9537_13400, J9537_16100, J9537_17060), as in step 4 of reaction sequence 1.
8. D-Fructose 1,6-bisphosphate => D-Fructose 6-phosphate. D-Fructose 1,6-bisphosphate + H2O <=> D-Fructose 6-phosphate + Orthophosphate (R00762, EC 3.1.3.11). Catalysed by fructose-1,6-bisphosphatase III: J9537_04075.

## Reaction sequence 3
1. Pyruvate + Thiamin diphosphate => 2-(alpha-Hydroxyethyl)thiamine diphosphate. Pyruvate + Thiamin diphosphate <=> 2-(alpha-Hydroxyethyl)thiamine diphosphate + CO2 (R00014, EC 1.2.4.1). Catalysed by pyruvate dehydrogenase E1 component subunit alpha: pdhA (J9537_08135); pyruvate dehydrogenase E1 component subunit beta: J9537_08130.
2. 2-(alpha-Hydroxyethyl)thiamine diphosphate + Enzyme N6-(lipoyl)lysine <=> [Dihydrolipoyllysine-residue acetyltransferase] S-acetyldihydrolipoyllysine + Thiamin diphosphate (R03270, EC 1.2.4.1). Catalysed by pyruvate dehydrogenase E1 component subunit alpha: pdhA; pyruvate dehydrogenase E1 component subunit beta: J9537_08130.
3. [Dihydrolipoyllysine-residue acetyltransferase] S-acetyldihydrolipoyllysine <=> Acetyl-CoA + Enzyme N6-(dihydrolipoyl)lysine. Acetyl-CoA + Enzyme N6-(dihydrolipoyl)lysine <=> CoA + [Dihydrolipoyllysine-residue acetyltransferase] S-acetyldihydrolipoyllysine (R02569, EC 2.3.1.12). Catalysed by pyruvate dehydrogenase E2 component (dihydrolipoyllysine-residue acetyltransferase): J9537_00460, J9537_08125.
* Alternative to steps 1-3: Pyruvate => Acetyl-CoA. Pyruvate + CoA + NAD+ <=> Acetyl-CoA + CO2 + NADH + H+ (R00209, EC 1.2.1.104). Catalysed by pyruvate dehydrogenase E1 component subunit alpha: pdhA; pyruvate dehydrogenase E1 component subunit beta: J9537_08130; dihydrolipoyl dehydrogenase: lpdA (J9537_00465), lpdA (J9537_08120); pyruvate dehydrogenase E2 component (dihydrolipoyllysine-residue acetyltransferase): J9537_00460, J9537_08125. Alternatively: 2 Reduced ferredoxin + Acetyl-CoA + CO2 + 2 H+ <=> 2 Oxidized ferredoxin + Pyruvate + CoA (R01196, EC 1.2.7.1). Catalysed by pyruvate-ferredoxin/flavodoxin oxidoreductase: nifJ (J9537_08000), nifJ (J9537_08540). Alternatively: Pyruvate + CoA + Oxidized flavodoxin <=> Acetyl-CoA + CO2 + Reduced flavodoxin (R10866, EC 1.2.8.1). Catalysed by pyruvate-ferredoxin/flavodoxin oxidoreductase: nifJ.
4. Enzyme N6-(dihydrolipoyl)lysine <=> Enzyme N6-(lipoyl)lysine. Enzyme N6-(dihydrolipoyl)lysine + NAD+ <=> Enzyme N6-(lipoyl)lysine + NADH + H+ (R07618, EC 1.8.1.4). Catalysed by dihydrolipoyl dehydrogenase: lpdA.

## Further reactions
* alpha-D-Glucose <=> beta-D-Glucose (R01602, EC 5.1.3.3). Catalysed by aldose 1-epimerase: J9537_20120.
* beta-D-Glucose => beta-D-Glucose 6-phosphate. ATP + beta-D-Glucose <=> ADP + beta-D-Glucose 6-phosphate (R01600, EC 2.7.1.2). Catalysed by glucokinase: J9537_09625, J9537_16260.
* alpha-D-Glucose 6-phosphate <=> beta-D-Glucose 6-phosphate (R02739, EC 5.3.1.9). Catalysed by glucose-6-phosphate isomerase: J9537_08895.
* alpha-D-Glucose 6-phosphate <=> beta-D-Fructose 6-phosphate (R02740, EC 5.3.1.9). Catalysed by glucose-6-phosphate isomerase: J9537_08895.
* Pyruvate <=> Phosphoenolpyruvate. ATP + Pyruvate + Orthophosphate <=> AMP + Phosphoenolpyruvate + Diphosphate (R00206, EC 2.7.9.1). Catalysed by pyruvate, orthophosphate dikinase: J9537_19330.
* (S)-Lactate <=> Pyruvate. (S)-Lactate + NAD+ <=> Pyruvate + NADH + H+ (R00703, EC 1.1.1.27). Catalysed by L-lactate dehydrogenase: J9537_05425, J9537_13100.
* Ethanol <=> Acetaldehyde. Ethanol + NAD+ <=> Acetaldehyde + NADH + H+ (R00754, EC 1.1.1.1). Catalysed by acetaldehyde dehydrogenase / alcohol dehydrogenase: adhE (J9537_01815).
* D-Glucose 1-phosphate <=> alpha-D-Glucose 6-phosphate (R00959, EC 5.4.2.2). Catalysed by phosphoglucomutase: J9537_03920.
* D-Glucose => alpha-D-Glucose 6-phosphate. Protein N(pi)-phospho-L-histidine + D-Glucose <=> Protein histidine + alpha-D-Glucose 6-phosphate (R02738, EC 2.7.1.199). Catalysed by sugar PTS system EIIA component: J9537_05515, J9537_06145, J9537_12285, J9537_17245, J9537_17325; glucose PTS system EIICB or EIICBA component: J9537_12290; maltose/glucose PTS system EIICB component: J9537_06120.
* Salicin => Salicin 6-phosphate. Protein N(pi)-phospho-L-histidine + Salicin <=> Protein histidine + Salicin 6-phosphate (R04394, EC 2.7.1.-). Catalysed by sugar PTS system EIIA component: J9537_05515, J9537_06145, J9537_12285, J9537_17245, J9537_17325.
* Salicin 6-phosphate => beta-D-Glucose 6-phosphate. Salicin 6-phosphate + H2O <=> Salicyl alcohol + beta-D-Glucose 6-phosphate (R05134, EC 3.2.1.86). Catalysed by 6-phospho-beta-glucosidase: J9537_12475; 6-phospho-beta-glucosidase: J9537_02015, J9537_02805, J9537_04185, J9537_04590, ascB (J9537_05115), J9537_05625, J9537_12470, J9537_14075, J9537_15715, ascB (J9537_16155), J9537_16305, J9537_16790, ascB (J9537_16905), J9537_17710, J9537_17850, J9537_18685, J9537_19445, J9537_19610, J9537_20005.
* Arbutin => Arbutin 6-phosphate. Protein N(pi)-phospho-L-histidine + Arbutin <=> Protein histidine + Arbutin 6-phosphate (R05132, EC 2.7.1.-). Catalysed by sugar PTS system EIIA component: J9537_05515, J9537_06145, J9537_12285, J9537_17245, J9537_17325.
* Arbutin 6-phosphate => beta-D-Glucose 6-phosphate. Arbutin 6-phosphate + H2O <=> Hydroquinone + beta-D-Glucose 6-phosphate (R05133, EC 3.2.1.86). Catalysed by 6-phospho-beta-glucosidase: J9537_12475; 6-phospho-beta-glucosidase: J9537_02015, J9537_02805, J9537_04185, J9537_04590, ascB, J9537_05625, J9537_12470, J9537_14075, J9537_15715, J9537_16305, J9537_16790, J9537_17710, J9537_17850, J9537_18685, J9537_19445, J9537_19610, J9537_20005.

## Compounds on the reference map, across all species
Pyruvate; Acetyl-CoA; D-Glucose; Acetate; Oxaloacetate; Thiamin diphosphate; Phosphoenolpyruvate; Acetaldehyde; D-Fructose 6-phosphate; D-Glucose 1-phosphate; Glycerone phosphate; D-Glyceraldehyde 3-phosphate; (S)-Lactate; 3-Phospho-D-glycerate; beta-D-Glucose; 3-Phospho-D-glyceroyl phosphate; alpha-D-Glucose; D-Fructose 1,6-bisphosphate; Ethanol; 2-Phospho-D-glycerate; alpha-D-Glucose 6-phosphate; 2,3-Bisphospho-D-glycerate; beta-D-Glucose 6-phosphate; Salicin; 2-(alpha-Hydroxyethyl)thiamine diphosphate; Arbutin; Arbutin 6-phosphate; Salicin 6-phosphate; Enzyme N6-(lipoyl)lysine; Enzyme N6-(dihydrolipoyl)lysine; [Dihydrolipoyllysine-residue acetyltransferase] S-acetyldihydrolipoyllysine

This pathway is Glycolysis / Gluconeogenesis - Enterococcus raffinosus.
KEGG pathway eraf00010
Class: Metabolism > Carbohydrate metabolism

Glycolysis is the process of converting glucose into pyruvate and generating small amounts of ATP (energy) and NADH (reducing power). It is a central pathway that produces important precursor metabolites: six-carbon compounds of glucose-6P and fructose-6P and three-carbon compounds of glycerone-P, glyceraldehyde-3P, glycerate-3P, phosphoenolpyruvate, and pyruvate. Acetyl-CoA, another important precursor metabolite, is produced by oxidative decarboxylation of pyruvate. When the enzyme genes of this pathway are examined in completely sequenced genomes, the reaction steps of three-carbon compounds from glycerone-P to pyruvate form a conserved core module, which is found in almost all organisms and which sometimes contains operon structures in bacterial genomes. Gluconeogenesis is a synthesis pathway of glucose from noncarbohydrate precursors. It is essentially a reversal of glycolysis with minor variations of alternative paths.

## Modules complete in this genome
* Glycolysis, core module involving three-carbon compounds (M00002)
* Gluconeogenesis, oxaloacetate => fructose-6P (M00003)
* Glycolysis (Embden-Meyerhof pathway), glucose => pyruvate (M00001)
* Pyruvate oxidation, pyruvate => acetyl-CoA (M00307)

## Related pathways
* Citrate cycle (TCA cycle); Pentose phosphate pathway; Starch and sucrose metabolism; Pyruvate metabolism; Propanoate metabolism; Carbon fixation by Calvin cycle
